Organism: Proteiniborus MB09-C3, genome GCF_030263895.1 (Clostridia); 9 of 23 orthologous groups of one pathway present.

- AroGA, 3-deoxy-D-arabino-heptulosonate 7-phosphate (DAHP) synthase (COG2876; EC 2.5.1.54): QO263_RS11545 (WP_285621467.1, 272 aa)
- AroB, 3-dehydroquinate synthetase (COG0337; EC 4.2.3.4): QO263_RS14250 (WP_285622829.1, 355 aa)
- AroQ, 3-dehydroquinate dehydratase (COG0757; EC 4.2.1.10): QO263_RS14225 (WP_285622816.1, 148 aa)
- AroE, Shikimate 5-dehydrogenase (COG0169; EC 1.1.1.25): QO263_RS12780 (WP_285622124.1, 293 aa)
- AroK, Shikimate kinase (COG0703; EC 2.7.1.71): QO263_RS14230 (WP_285622818.1, 173 aa)
- AroA, 5-enolpyruvylshikimate-3-phosphate synthase (COG0128; EC 2.5.1.19): QO263_RS14245 (WP_285622825.1, 433 aa)
- AroC, Chorismate synthase (COG0082; EC 4.2.3.5): QO263_RS14240 (WP_285622823.1, 365 aa)
- PheA, Chorismate mutase (COG1605; EC 5.4.99.5): QO263_RS14235 (WP_285622821.1, 92 aa)
- TrpA, Tryptophan synthase alpha chain (COG0159; EC 4.2.1.20): QO263_RS16175 (WP_285623613.1, 238 aa)
Not found in this genome: AroG1 (COG0722), AroG2 (COG3200), AroD (COG0710), AroK2 (COG1685), AroH (COG4401), PheA2 (COG0077), TyrA (COG0287), TrpE (COG0147), PabA (COG0512), TrpD (COG0547), TrpF (COG0135), TrpC (COG0134), TrpB (COG0133), TrpB2 (COG1350)

Pathway or system: Aromatic amino acid biosynthesis.
